Organism: Digitaria exilis
Source: MapMan bin assignment (PLAZA 5.0)

Genes assigned to this bin (8):
Dexi3A01G0018940, Dexi3B01G0018270, Dexi3B01G0019370, Dexi5A01G0001460, Dexi5A01G0025110, Dexi5A01G0027030, Dexi5B01G0000990, Dexi5B01G0025350

MapMan bin: Vesicle trafficking > post-Golgi trafficking > vesicle tethering > RAB-GTPase activities > G-class RAB GTPase
Identifier: 22.3.4.1.7
Parent bin: Vesicle trafficking > post-Golgi trafficking > vesicle tethering > RAB-GTPase activities
